# Peptidoglycan biosynthesis - Fictibacillus enclensis
KEGG pathway fec00550
Organism: Fictibacillus enclensis (Prokaryotes > Bacteria > Bacilli > Fictibacillus)
Derived from the reference map by orthology, which does not show that the pathway is active here.
Only part of this genome's gene assignments is listed here.
Class: Metabolism > Glycan biosynthesis and metabolism

Peptidoglycan is a macromolecule made of long aminosugar strands cross-linked by short peptides. It forms the cell wall in bacteria surrounding the cytoplasmic membrane. The glycan strands are typically comprised of repeating N-acetylglucosamine (GlcNAc) and N-acetylmuramic acid (MurNAc) disaccharides. Each MurNAc is linked to a peptide of three to five amino acid residues. Disaccharide subunits are first assembled on the cytoplasmic side of the bacterial membrane on a polyisoprenoid anchor (lipid I and II). Polymerization of disaccharide subunits by transglycosylases and cross-linking of glycan strands by transpeptidases occur on the other side of the membrane. Bacterial cell wall biosynthesis inhibitors form a major class of antibiotics.

Reactions
- UDP-N-acetyl-alpha-D-glucosamine => UDP-N-acetyl-3-(1-carboxyvinyl)-D-glucosamine. Phosphoenolpyruvate + UDP-N-acetyl-alpha-D-glucosamine <=> UDP-N-acetyl-3-(1-carboxyvinyl)-D-glucosamine + Orthophosphate (R00660, EC 2.5.1.7). Catalysed by UDP-N-acetylglucosamine 1-carboxyvinyltransferase: murA (QNH15_24910).
- UDP-N-acetyl-3-(1-carboxyvinyl)-D-glucosamine => UDP-N-acetylmuramate. UDP-N-acetylmuramate + NAD+ <=> UDP-N-acetyl-3-(1-carboxyvinyl)-D-glucosamine + NADH + H+ (R03191, EC 1.3.1.98). Catalysed by UDP-N-acetylmuramate dehydrogenase: murB (QNH15_10665), murB (QNH15_18240).
- UDP-N-acetylmuramate => UDP-N-acetylmuramoyl-L-alanine. ATP + UDP-N-acetylmuramate + L-Alanine <=> ADP + Orthophosphate + UDP-N-acetylmuramoyl-L-alanine (R03193, EC 6.3.2.8). Catalysed by UDP-N-acetylmuramate--alanine ligase: murC (QNH15_17750).
- UDP-N-acetylmuramoyl-L-alanine => UDP-N-acetylmuramoyl-L-alanyl-D-glutamate. ATP + UDP-N-acetylmuramoyl-L-alanine + D-Glutamate <=> ADP + Orthophosphate + UDP-N-acetylmuramoyl-L-alanyl-D-glutamate (R02783, EC 6.3.2.9). Catalysed by UDP-N-acetylmuramoylalanine--D-glutamate ligase: murD (QNH15_10650).
- UDP-N-acetylmuramoyl-L-alanyl-gamma-D-glutamyl-L-lysine + D-Alanyl-D-alanine => UDPMurNAc(oyl-L-Ala-D-gamma-Glu-L-Lys-D-Ala-D-Ala). ATP + UDP-N-acetylmuramoyl-L-alanyl-gamma-D-glutamyl-L-lysine + D-Alanyl-D-alanine <=> ADP + Orthophosphate + UDPMurNAc(oyl-L-Ala-D-gamma-Glu-L-Lys-D-Ala-D-Ala) (R04573, EC 6.3.2.10). Catalysed by UDP-N-acetylmuramoyl-tripeptide--D-alanyl-D-alanine ligase: murF (QNH15_10640).
- UDPMurNAc(oyl-L-Ala-D-gamma-Glu-L-Lys-D-Ala-D-Ala) + di-trans,poly-cis-Undecaprenyl phosphate => MurAc(oyl-L-Ala-D-gamma-Glu-L-Lys-D-Ala-D-Ala)-diphospho-undecaprenol. UDPMurNAc(oyl-L-Ala-D-gamma-Glu-L-Lys-D-Ala-D-Ala) + di-trans,poly-cis-Undecaprenyl phosphate <=> UMP + MurAc(oyl-L-Ala-D-gamma-Glu-L-Lys-D-Ala-D-Ala)-diphospho-undecaprenol (R05629, EC 2.7.8.13). Catalysed by phospho-N-acetylmuramoyl-pentapeptide-transferase: mraY (QNH15_10645).
- MurAc(oyl-L-Ala-D-gamma-Glu-L-Lys-D-Ala-D-Ala)-diphospho-undecaprenol => Undecaprenyl-diphospho-N-acetylmuramoyl-(N-acetylglucosamine)-L-alanyl-gamma-D-glutamyl-L-lysyl-D-alanyl-D-alanine. MurAc(oyl-L-Ala-D-gamma-Glu-L-Lys-D-Ala-D-Ala)-diphospho-undecaprenol + UDP-N-acetyl-alpha-D-glucosamine <=> Undecaprenyl-diphospho-N-acetylmuramoyl-(N-acetylglucosamine)-L-alanyl-gamma-D-glutamyl-L-lysyl-D-alanyl-D-alanine + UDP (R05662, EC 2.4.1.227). Catalysed by UDP-N-acetylglucosamine--N-acetylmuramyl-(pentapeptide) pyrophosphoryl-undecaprenol N-acetylglucosamine transferase: murG (QNH15_10660).
- UDP-N-acetylmuramoyl-L-alanyl-gamma-D-glutamyl-meso-2,6-diaminopimelate + D-Alanyl-D-alanine => UDP-N-acetylmuramoyl-L-alanyl-D-glutamyl-6-carboxy-L-lysyl-D-alanyl-D-alanine. ATP + UDP-N-acetylmuramoyl-L-alanyl-gamma-D-glutamyl-meso-2,6-diaminopimelate + D-Alanyl-D-alanine <=> ADP + Orthophosphate + UDP-N-acetylmuramoyl-L-alanyl-D-glutamyl-6-carboxy-L-lysyl-D-alanyl-D-alanine (R04617, EC 6.3.2.10). Catalysed by UDP-N-acetylmuramoyl-tripeptide--D-alanyl-D-alanine ligase: murF.
- UDP-N-acetylmuramoyl-L-alanyl-D-glutamyl-6-carboxy-L-lysyl-D-alanyl-D-alanine + di-trans,poly-cis-Undecaprenyl phosphate => Undecaprenyl-diphospho-N-acetylmuramoyl-L-alanyl-D-glutamyl-meso-2,6-diaminopimeloyl-D-alanyl-D-alanine. UDP-N-acetylmuramoyl-L-alanyl-D-glutamyl-6-carboxy-L-lysyl-D-alanyl-D-alanine + di-trans,poly-cis-Undecaprenyl phosphate <=> UMP + Undecaprenyl-diphospho-N-acetylmuramoyl-L-alanyl-D-glutamyl-meso-2,6-diaminopimeloyl-D-alanyl-D-alanine (R05630, EC 2.7.8.13). Catalysed by phospho-N-acetylmuramoyl-pentapeptide-transferase: mraY.
- Undecaprenyl-diphospho-N-acetylmuramoyl-L-alanyl-D-glutamyl-meso-2,6-diaminopimeloyl-D-alanyl-D-alanine => Undecaprenyl-diphospho-N-acetylmuramoyl-(N-acetylglucosamine)-L-alanyl-D-glutamyl-meso-2,6-diaminopimeloyl-D-alanyl-D-alanine. Undecaprenyl-diphospho-N-acetylmuramoyl-L-alanyl-D-glutamyl-meso-2,6-diaminopimeloyl-D-alanyl-D-alanine + UDP-N-acetyl-alpha-D-glucosamine <=> Undecaprenyl-diphospho-N-acetylmuramoyl-(N-acetylglucosamine)-L-alanyl-D-glutamyl-meso-2,6-diaminopimeloyl-D-alanyl-D-alanine + UDP (R05032, EC 2.4.1.227). Catalysed by UDP-N-acetylglucosamine--N-acetylmuramyl-(pentapeptide) pyrophosphoryl-undecaprenol N-acetylglucosamine transferase: murG.
- UDP-N-acetyl-3-(1-carboxyvinyl)-D-glucosamine => UDP-N-acetylmuramate. UDP-N-acetylmuramate + NADP+ <=> UDP-N-acetyl-3-(1-carboxyvinyl)-D-glucosamine + NADPH + H+ (R03192, EC 1.3.1.98). Catalysed by UDP-N-acetylmuramate dehydrogenase: murB.
- trans,trans-Farnesyl diphosphate => di-trans,poly-cis-Undecaprenyl diphosphate. trans,trans-Farnesyl diphosphate + 8 Isopentenyl diphosphate <=> di-trans,poly-cis-Undecaprenyl diphosphate + 8 Diphosphate (R06447, EC 2.5.1.31). Catalysed by undecaprenyl diphosphate synthase: QNH15_11255.

Other genes on the map
- spoVE (QNH15_10655): stage V sporulation protein E [K03588; EC 2.4.99.28]
- QNH15_22105: FtsW/RodA/SpoVE family cell cycle protein [K03588; EC 2.4.99.28]
- QNH15_06545: M15 family metallopeptidase [K07260; EC 3.4.17.14]
- QNH15_10630: stage V sporulation protein D [K08384]
- QNH15_25360: PBP1A family penicillin-binding protein [K21464; EC 2.4.99.28, 3.4.16.4]
